One subsystem of EMBL GEMs Endomicrobium proavitum Rsa215, a genome-scale metabolic model of Endomicrobium proavitum Rsa215: 5 reactions and 5 genes.
The model file names no subsystems; reactions are grouped by the subsystem or pathway that their identifiers have in BiGG, VMH, KEGG or MetaCyc, so a group may be only a fragment of its pathway.

1. Carboxyspermidine dehydrogenase, EC 1.5.1.43
   L-Aspartate 4-semialdehyde + H+ + NADPH + Putrescine => H2O + NADP+ + Carboxyspermidine  (cytosol)
   Genes: WP_052570321.1

2. Carboxynorspermidine decarboxylase, EC 4.1.1.96
   H+ + Carboxyspermidine => CO2 + Spermidine  (cytosol)
   Genes: WP_052570323.1

3. Ornithine transacetylase, EC 2.3.1.35
   N2-Acetyl-L-ornithine + L-Glutamate <=> N-Acetyl-L-glutamate + Ornithine  (cytosol)
   Genes: WP_052570792.1 or WP_052570885.1

4. Phenylacetate-CoA ligase (hydroxyphenylacetate), EC 6.2.1.-
   ATP + CoA + 4-Hydroxyphenylacetate => AMP + Diphosphate + 4 Hydroxyphenylacetyl CoA C29H42N7O18P3S  (cytosol)
   Genes: WP_052571090.1

5. Phenylacetate-CoA ligase (indoleacetate)
   ATP + CoA + Indole 3 acetate => AMP + Diphosphate + S-2-(indol-3-yl)acetyl-CoA  (cytosol)
   Genes: WP_052571090.1

Subsystem: Amino Acid Metabolism